MapMan bin: Protein homeostasis > ubiquitin-proteasome system > ubiquitin-fold protein deconjugation > ubiquitin deconjugation > OTU deubiquitinase activities > deubiquitinase (OTU1)
Species: Acer truncatum
Database: MapMan bin assignment (PLAZA 5.0)
Identifier: 19.2.3.1.2.1
Parent bin: Protein homeostasis > ubiquitin-proteasome system > ubiquitin-fold protein deconjugation > ubiquitin deconjugation > OTU deubiquitinase activities

Genes assigned to this bin (1):
- Atru.chr12.1413
